Polyketide sugar unit biosynthesis - Pseudolactococcus carnosus
KEGG pathway lcar00523
Organism: Pseudolactococcus carnosus (Prokaryotes > Bacteria > Bacilli > Pseudolactococcus)
Derived from the reference map by orthology, which does not show that the pathway is active here.
Class: Metabolism > Metabolism of terpenoids and polyketides

dTDP-L-Rha biosynthesis, Glc-1P => dTDP-L-Rha (module M00793, complete in this genome)
(1) D-Glucose 1-phosphate => dTDP-glucose. dTTP + D-Glucose 1-phosphate <=> Diphosphate + dTDP-glucose (R02328, EC 2.7.7.24). Catalysed by glucose-1-phosphate thymidylyltransferase: BHS00_00640.
(2) dTDP-glucose => dTDP-4-oxo-6-deoxy-D-glucose. dTDP-glucose <=> dTDP-4-oxo-6-deoxy-D-glucose + H2O (R06513, EC 4.2.1.46). Catalysed by dTDP-glucose 4,6-dehydratase: BHS00_00650.
(3) dTDP-4-oxo-6-deoxy-D-glucose <=> dTDP-4-dehydro-beta-L-rhamnose (R06514, EC 5.1.3.13). Catalysed by dTDP-4-dehydrorhamnose 3,5-epimerase: BHS00_00645, BHS00_04870.
(4) dTDP-4-dehydro-beta-L-rhamnose => dTDP-L-rhamnose. dTDP-L-rhamnose + NADP+ <=> dTDP-4-dehydro-beta-L-rhamnose + NADPH + H+ (R02777, EC 1.1.1.133). Catalysed by dTDP-4-dehydrorhamnose reductase: BHS00_00655.

Modules complete in this genome
* dTDP-L-Rha biosynthesis, Glc-1P => dTDP-L-Rha (M00793)
